Organism: Eubacterium ventriosum. Proteins placed by automatic annotation (unreviewed entries).

Sub-pathway: D-glyceraldehyde 3-phosphate and beta-D-fructose 6-phosphate from D-ribose 5-phosphate and D-xylulose 5-phosphate (non-oxidative stage)
Step 2 of 3: transaldolase (EC 2.2.1.2). Genes: fsa (DW944_04530, A0A413T8U6)
  D-sedoheptulose 7-phosphate + D-glyceraldehyde 3-phosphate = D-erythrose 4-phosphate + beta-D-fructose 6-phosphate [RHEA:17053]

Pathway: pentose phosphate pathway (carbohydrate degradation) in Eubacterium ventriosum.
